Pathway: Methane metabolism - Francisella cf. novicida Fx1
KEGG pathway fcf00680
Organism: Francisella cf. novicida Fx1 (Prokaryotes > Bacteria > other Gammaproteobacteria > Francisella)
The steps and any description are KEGG's general ones. This genome's genes are matched to them by orthology.
Class: Metabolism > Energy metabolism

## Serine biosynthesis, glycerate-3P => serine (module M00020, complete in this genome)
1. 3-Phospho-D-glycerate => 3-Phosphonooxypyruvate. 3-Phospho-D-glycerate + NAD+ <=> 3-Phosphonooxypyruvate + NADH + H+ (R01513, EC 1.1.1.95). Catalysed by D-3-phosphoglycerate dehydrogenase / 2-oxoglutarate reductase: FNFX1_1291.
2. 3-Phosphonooxypyruvate => O-Phospho-L-serine. O-Phospho-L-serine + 2-Oxoglutarate <=> 3-Phosphonooxypyruvate + L-Glutamate (R04173, EC 2.6.1.52). Catalysed by phosphoserine aminotransferase: FNFX1_0989.
3. O-Phospho-L-serine => L-Serine. O-Phospho-L-serine + H2O <=> L-Serine + Orthophosphate (R00582, EC 3.1.3.3). Catalysed by phosphoserine phosphatase: FNFX1_0746.

## Further reactions
  Glycine => L-Serine. 5,10-Methylenetetrahydrofolate + Glycine + H2O <=> Tetrahydrofolate + L-Serine (R00945, EC 2.1.2.1). Catalysed by glycine hydroxymethyltransferase: FNFX1_1301.
  2-Phospho-D-glycerate <=> Phosphoenolpyruvate. 2-Phospho-D-glycerate <=> Phosphoenolpyruvate + H2O (R00658, EC 4.2.1.11). Catalysed by enolase 1/2/3: FNFX1_0613.
  Oxaloacetate => (S)-Malate. (S)-Malate + NAD+ <=> Oxaloacetate + NADH + H+ (R00342, EC 1.1.1.37). Catalysed by malate dehydrogenase: FNFX1_1014.
  Acetate <=> Acetyl phosphate. ATP + Acetate <=> ADP + Acetyl phosphate (R00315, EC 2.7.2.1). Catalysed by acetate kinase: FNFX1_0118.
  Acetyl phosphate <=> Acetyl-CoA. Acetyl-CoA + Orthophosphate <=> CoA + Acetyl phosphate (R00230, EC 2.3.1.8). Catalysed by phosphate acetyltransferase: FNFX1_0119.
  Acetate <=> Acetyl-CoA. ATP + Acetate + CoA <=> AMP + Diphosphate + Acetyl-CoA (R00235, EC 6.2.1.1). Catalysed by acetyl-CoA synthetase: FNFX1_0732.
  (2R)-3-Sulfolactate => 3-Sulfopyruvate. (2R)-3-Sulfolactate + NAD+ <=> 3-Sulfopyruvate + NADH + H+ (R07136, EC 1.1.1.37). Catalysed by malate dehydrogenase: FNFX1_1014.
  Glycerone phosphate <=> D-Fructose 1,6-bisphosphate. D-Fructose 1,6-bisphosphate <=> Glycerone phosphate + D-Glyceraldehyde 3-phosphate (R01068, EC 4.1.2.13). Catalysed by fructose-bisphosphate aldolase, class II: FNFX1_1367.
  D-Fructose 1,6-bisphosphate => D-Fructose 6-phosphate. D-Fructose 1,6-bisphosphate + H2O <=> D-Fructose 6-phosphate + Orthophosphate (R00762, EC 3.1.3.11). Catalysed by fructose-1,6-bisphosphatase II: FNFX1_0304.
  L-Serine => 5,10-Methylenetetrahydromethanopterin. L-Serine + 5,6,7,8-Tetrahydromethanopterin <=> 5,10-Methylenetetrahydromethanopterin + Glycine + H2O (R09099, EC 2.1.2.1). Catalysed by glycine hydroxymethyltransferase: FNFX1_1301.
  2-Phospho-D-glycerate <=> 3-Phospho-D-glycerate (R01518, EC 5.4.2.12). Catalysed by 2,3-bisphosphoglycerate-independent phosphoglycerate mutase: FNFX1_0656.
  Formate => CO2. Formate + NAD+ <=> H+ + CO2 + NADH (R00519, EC 1.17.1.9). Catalysed by formate dehydrogenase: FNFX1_1760.
  S-(Hydroxymethyl)glutathione => S-Formylglutathione. S-(Hydroxymethyl)glutathione + NAD+ <=> S-Formylglutathione + NADH + H+ (R06983, EC 1.1.1.284). Catalysed by S-(hydroxymethyl)glutathione dehydrogenase / alcohol dehydrogenase: FNFX1_0402.

## Modules complete in this genome
  Serine biosynthesis, glycerate-3P => serine (M00020)
